Other Amino Acid Metabolism in Starkeya novella DSM 506
Subsystem of EMBL GEMs Starkeya novella DSM 506, a genome-scale metabolic model of Starkeya novella DSM 506. It holds 3 reactions and 6 genes.
The model file names no subsystems; reactions are grouped by the subsystem or pathway that their identifiers have in BiGG, VMH, KEGG or MetaCyc, so a group may be only a fragment of its pathway.

1. Amidase, EC 3.5.1.4
   H2O + Acetamide → Acetate + Ammonium  (cytosol)
   Genes: WP_013167956.1 or WP_013168889.1

2. Choline dehydrogenase, EC 1.1.1.1
   Choline + NAD+ → Betaine aldehyde + H+ + NADH  (cytosol)
   Genes: WP_013167807.1 or WP_013168270.1

3. G glutamyltransferase, EC 2.3.2.2
   L-Alanine + Reduced glutathione → Cys-Gly + 5 L Glutamyl L alanine  (cytosol)
   Genes: WP_013167226.1 and WP_013168549.1

Genes: WP_013167956.1, WP_013168889.1, WP_013167807.1, WP_013168270.1, WP_013167226.1, WP_013168549.1